A KEGG organism pathway
Organism: Pseudomonas sediminis (Prokaryotes > Bacteria > other Gammaproteobacteria > Pseudomonas)
Projected from a reference pathway through KEGG orthologs, so not all of it need apply to this organism.

## Reactions
- Urea => CO2. Urea + H2O <=> CO2 + 2 Ammonia (R00131, EC 3.5.1.5). Catalysed by urease subunit alpha: ureC (HNQ25_20865); urease subunit beta: HNQ25_20860; urease subunit gamma: ureA (HNQ25_20845).
- Urea => Urea-1-carboxylate. ATP + Urea + HCO3- <=> ADP + Orthophosphate + Urea-1-carboxylate (R00774, EC 6.3.4.6). Catalysed by urea/guanidine carboxylase: uca (HNQ25_17690), uca (HNQ25_20760).
- Urea-1-carboxylate => CO2. Urea-1-carboxylate + H2O <=> 2 CO2 + 2 Ammonia (R00005, EC 3.5.1.54). Catalysed by allophanate hydrolase: atzF (HNQ25_20755).
- Urea => HCO3-. Urea + 2 H2O <=> HCO3- + 2 Ammonia (R13420, EC 3.5.1.5). Catalysed by urease subunit alpha: ureC; urease subunit beta: HNQ25_20860; urease subunit gamma: ureA.
- ATP + Guanidine + HCO3- <=> ADP + Orthophosphate + Carboxyguanidine (R13626, EC 6.3.4.26). Catalysed by urea/guanidine carboxylase: uca.
- Carboxyguanidine + H2O <=> Urea-1-carboxylate + Ammonia (R13628, EC 3.5.1.140). Catalysed by carboxyguanidine deiminase: HNQ25_17680; carboxyguanidine deiminase: HNQ25_17685.

Name of this pathway: Atrazine degradation - Pseudomonas sediminis
KEGG pathway psej00791
Class: Metabolism > Xenobiotics biodegradation and metabolism
